Purine synthesis in Acinetobacter junii CIP 64 5
Subsystem of AGORA2 Acinetobacter junii CIP 64 5, a genome-scale metabolic model of Acinetobacter junii CIP 64 5, version 2.01. It holds 12 reactions and 14 genes.

1. adenylsuccinate lyase, EC 4.3.2.2
   N6-(1,2-Dicarboxyethyl)-AMP ⇌ AMP + Fumarate  (cytosol)
   Genes: (purB or F948_RS02175) or (F948_RS02175 or purB)

2. adenylosuccinate lyase, EC 4.3.2.2
   (S)-2-[5-Amino-1-(5-phospho-D-ribosyl)imidazole-4-carboxamido]succinate ⇌ 5-Amino-1-(5-Phospho-D-ribosyl)imidazole-4-carboxamide + Fumarate  (cytosol)
   Genes: (F948_RS02175 or purB) or (purB or F948_RS02175)

3. Phosphoribosylaminoimidazolecarboxamide Formyltransferase, EC 2.1.2.3
   10-Formyltetrahydrofolate + 5-Amino-1-(5-Phospho-D-ribosyl)imidazole-4-carboxamide ⇌ 5-Formamido-1-(5-phospho-D-ribosyl)imidazole-4-carboxamide + 5,6,7,8-Tetrahydrofolate  (cytosol)
   Genes: 1217664.3.1832_12.peg

4. IMP Cyclohydrolase, EC 2.1.2.3, 3.5.4.10
   H2O + IMP ⇌ 5-Formamido-1-(5-phospho-D-ribosyl)imidazole-4-carboxamide  (cytosol)
   Genes: 1217664.3.1832_12.peg

5. Glutamine Phosphoribosyldiphosphate Amidotransferase, EC 2.4.2.14
   L-glutamine + H2O + 5-Phospho-alpha-D-ribose 1-diphosphate → L-glutamate + Diphosphate + 5-Phospho-beta-D-ribosylamine  (cytosol)
   Genes: 1217664.3.1688.peg

6. phosphoribosylglycinamide synthetase, EC 6.3.4.13
   ATP + Glycine + 5-Phospho-beta-D-ribosylamine → ADP + N1-(5-Phospho-D-ribosyl)glycinamide + H+ + phosphate  (cytosol)
   Genes: 1217664.3.1833.peg

7. phosphoribosylglycinamide formyltransferase, irreversible, EC 2.1.2.2
   10-Formyltetrahydrofolate + N1-(5-Phospho-D-ribosyl)glycinamide → N2-Formyl-N1-(5-phospho-D-ribosyl)glycinamide + H+ + 5,6,7,8-Tetrahydrofolate  (cytosol)
   Genes: 1217664.3.1662_4.peg or 1217664.3.591_3.peg

8. Phosphoribosylformylglycinamidine Synthase, EC 6.3.5.3
   ATP + N2-Formyl-N1-(5-phospho-D-ribosyl)glycinamide + L-glutamine + H2O → ADP + 2-(Formamido)-N1-(5-phospho-D-ribosyl)acetamidine + L-glutamate + H+ + phosphate  (cytosol)
   Genes: 1217664.3.567_5_6.peg or 1217664.3.567_5_6.peg

9. phosphoribosylaminoimidazole synthase, EC 6.3.3.1
   ATP + 2-(Formamido)-N1-(5-phospho-D-ribosyl)acetamidine → ADP + 5-amino-1-(5-phospho-D-ribosyl)imidazole + 2 H+ + phosphate  (cytosol)
   Genes: 1217664.3.590_8.peg

10. Phosphoribosylaminoimidazole carboxylase, EC 4.1.1.21
   5-amino-1-(5-phospho-D-ribosyl)imidazole + ATP + Bicarbonate → 5-amino-1-(5-phospho-D-ribosyl)imidazole-4-carboxylate + ADP + H+ + phosphate  (cytosol)
   Genes: 1217664.3.2962_22.peg or 1217664.3.2963_9.peg

11. phosphoribosylaminoimidazolesuccinocarboxamide synthase, EC 6.3.2.6
   5-amino-1-(5-phospho-D-ribosyl)imidazole-4-carboxylate + L-aspartate + ATP → (S)-2-[5-Amino-1-(5-phospho-D-ribosyl)imidazole-4-carboxamido]succinate + ADP + H+ + phosphate  (cytosol)
   Genes: 1217664.3.2870_10.peg

12. GAR transformylase-T, EC 2.1.2.-
   ATP + Formate + N1-(5-Phospho-D-ribosyl)glycinamide → ADP + N2-Formyl-N1-(5-phospho-D-ribosyl)glycinamide + H+ + phosphate  (cytosol)
   Genes: F948_RS08350 or WP_017397533.1